5-phospho-alpha-D-ribose 1-diphosphate biosynthesis in [Clostridium] scindens ATCC 35704

Class: Metabolic intermediate biosynthesis. Proteins placed by automatic annotation (unreviewed entries).

Member: phosphopentomutase (EC 5.4.2.7). Genes: deoB (HDCHBGLK_02496, A0A494WN09)
  alpha-D-ribose 1-phosphate = D-ribose 5-phosphate [RHEA:18793]
  2-deoxy-alpha-D-ribose 1-phosphate = 2-deoxy-D-ribose 5-phosphate [RHEA:27658]
